7,8-dihydroneopterin triphosphate biosynthesis in Proteus myxofaciens ATCC 19692

Class: Cofactor biosynthesis. Proteins placed by automatic annotation (unreviewed entries).

Sub-pathway: 7,8-dihydroneopterin triphosphate from GTP
Step 1 of 1: GTP cyclohydrolase I (EC 3.5.4.16). Genes: folE (M983_3218, A0A198F7R7)
  GTP + H2O = 7,8-dihydroneopterin 3'-triphosphate + formate + H(+) [RHEA:17473]
